LPS lipid A biosynthesis in Acinetobacter halotolerans

Class: Bacterial outer membrane biogenesis. Proteins placed by automatic annotation (unreviewed entries).

Member: glucosamine-1-phosphate N-acetyltransferase (EC 2.3.1.157); UDP-N-acetylglucosamine diphosphorylase (EC 2.7.7.23). Genes: glmU (EXE30_00245, A0A4Q6XLP7)
  alpha-D-glucosamine 1-phosphate + acetyl-CoA = N-acetyl-alpha-D-glucosamine 1-phosphate + CoA + H(+) [RHEA:13725]
  N-acetyl-alpha-D-glucosamine 1-phosphate + UTP + H(+) = UDP-N-acetyl-alpha-D-glucosamine + diphosphate [RHEA:13509]
Member: UDP-3-O-(3-hydroxymyristoyl)glucosamine N-acyltransferase (EC 2.3.1.191). Genes: lpxD (EXE30_05585, A0A4Q6XI16)
  a UDP-3-O-[(3R)-3-hydroxyacyl]-alpha-D-glucosamine + a (3R)-hydroxyacyl-[ACP] = a UDP-2-N,3-O-bis[(3R)-3-hydroxyacyl]-alpha-D-glucosamine + holo-[ACP] + H(+) [RHEA:53836]
Member: lipid-A-disaccharide synthase (EC 2.4.1.182). Genes: lpxB (EXE30_05390, A0A4Q6XLE0)
  a lipid X + a UDP-2-N,3-O-bis[(3R)-3-hydroxyacyl]-alpha-D-glucosamine = a lipid A disaccharide + UDP + H(+) [RHEA:67828]
